One CAZy family.
Activities in Family: polygalacturonic acid binding
Note: Created after Trovao et al. 2023 [PMID= 36660365] who demonstrated the polygalacturonic acid binding activity in the multimodular BT0996 protein (Bacteroides thetaiotaomicron). Modules found in Bacteroidota, in the multimodular b-L-arabinofuranosidase/b-glucuronidase/CBM57 proteins involved in RGII breakdown.

This is Carbohydrate-Binding Module family CBM97.